Protein modification > phosphorylation > protein serine/threonine phosphatase superfamily > PPM/PP2C Mn/Mg-dependent phosphatase families > clade F phosphatase
Chenopodium quinoa, MapMan bin assignment (PLAZA 5.0)

Identifier: 18.4.25.2.6
Parent bin: Protein modification > phosphorylation > protein serine/threonine phosphatase superfamily > PPM/PP2C Mn/Mg-dependent phosphatase families

Genes assigned to this bin (14):
- AUR62037693
- LOC110737675 (probable protein phosphatase 2C 39)
- LOC110685898 (probable protein phosphatase 2C 11)
- LOC110709640 (probable protein phosphatase 2C 10)
- AUR62019501
- AUR62036176
- AUR62019354
- LOC110740212 (probable protein phosphatase 2C 9)
- LOC110706591 (probable protein phosphatase 2C 10)
- AUR62020310
- AUR62006135
- LOC110725773 (probable protein phosphatase 2C 11)
- AUR62038883
- AUR62010140
